Sorangium sp. So ce385
======================

Carbohydrate-active enzymes of this genome, by CAZy family (locus or protein name [GenBank protein]).
Taxonomy ID: 3133308
Lineage: cellular organisms; Bacteria; Pseudomonadati; Myxococcota; Polyangia; Polyangiales; Polyangiaceae; Sorangium; unclassified Sorangium
Glycoside Hydrolases (GH) in 146 proteins; GlycosylTransferases (GT) in 71 proteins; Polysaccharide Lyases (PL) in 29 proteins; Carbohydrate Esterases (CE) in 20 proteins; Carbohydrate-Binding Modules (CBM) in 79 proteins

GH1 (7): WME83_32170 [XXR54402.1]; WME83_30525 [XXR54077.1]; WME83_38565 [XXR55650.1]; WME83_20945 [XXR62407.1]; WME83_25180 [XXR63230.1]; WME83_43910 [XXR56701.1]; WME83_25810 [XXR53153.1]
GH2 (2): WME83_30535 [XXR54079.1]; WME83_38580 [XXR55653.1]
GH3 (6): WME83_43095 [XXR56539.1]; WME83_31830 [XXR54336.1]; WME83_49085 [XXR57717.1]; WME83_25785 (NagZ) [XXR63348.1]; WME83_15425 [XXR61323.1]; WME83_40190 [XXR55974.1]
GH3+CBM6 (1): WME83_13130 [XXR60878.1]
GH5 (12): WME83_34650 [XXR54878.1]; WME83_50475 [XXR57990.1]; WME83_48230 [XXR57548.1]; WME83_18860 [XXR62000.1]; WME83_04605 [XXR59200.1]; WME83_27990 [XXR53579.1]; WME83_29565 [XXR53888.1]; WME83_09695 [XXR60205.1]; WME83_16805 [XXR61594.1]; WME83_36450 [XXR55236.1]; WME83_44995 [XXR56913.1]; WME83_20030 [XXR62228.1]
GH6 (2): WME83_46445 [XXR57198.1]; WME83_32550 [XXR54478.1]
GH8 (3): WME83_33920 [XXR54748.1]; WME83_31605 [XXR54291.1]; WME83_01890 [XXR58673.1]
GH9 (1): WME83_33125 [XXR54591.1]
GH10 (5): WME83_48695 [XXR57640.1]; WME83_33820 [XXR54728.1]; WME83_48710 [XXR57643.1]; WME83_21190 [XXR62456.1]; WME83_20080 [XXR62238.1]
GH11 (4): WME83_39970 [XXR55930.1]; WME83_44150 [XXR56749.1]; WME83_50410 [XXR57978.1]; WME83_30285 (fragment) [XXR54030.1]
GH12 (1): WME83_06620 [XXR59597.1]
GH13 (9): WME83_14290 (TreZ) [XXR61107.1]; WME83_17430 [XXR61717.1]; WME83_03095 (TreS) [XXR58908.1]; WME83_29030 [XXR53783.1]; WME83_39980 [XXR55932.1]; WME83_31145 [XXR54200.1]; WME83_44415 [XXR56801.1]; WME83_14285 (TreY) [XXR61106.1]; WME83_18360 [XXR61901.1]
GH15 (4): WME83_04535 [XXR59186.1]; WME83_16215 [XXR61477.1]; WME83_16145 [XXR61463.1]; WME83_45840 [XXR57078.1]
GH15+CBM20 (1): WME83_24200 [XXR63038.1]
GH16 (2): WME83_19960 [XXR62214.1]; WME83_48075 [XXR57517.1]
GH16+CBM61 (1): WME83_40740 [XXR56081.1]
GH18 (1): WME83_36785 [XXR55302.1]
GH20 (1): WME83_15965 [XXR61427.1]
GH23 (4): WME83_37055 [XXR55355.1]; WME83_07220 [XXR59716.1]; WME83_23095 [XXR62828.1]; WME83_14590 [XXR61165.1]
GH23+CBM50 (1): WME83_30605 [XXR54093.1]
GH23+CBM50+CBM50+CBM50 (1): WME83_10320 [XXR60329.1]
GH26 (3): WME83_29275 [XXR53830.1]; WME83_06120 [XXR59498.1]; WME83_28670 [XXR63404.1]
GH27 (1): WME83_39195 [XXR55775.1]
GH30 (2): WME83_39630 [XXR55862.1]; WME83_06900 [XXR59652.1]
GH31 (5): WME83_02405 [XXR58774.1]; WME83_13125 (YicI) [XXR60877.1]; WME83_07440 [XXR59760.1]; WME83_03780 [XXR59039.1]; WME83_20880 [XXR62394.1]
GH35 (1): WME83_43585 [XXR56637.1]
GH43 (6): WME83_29240 [XXR53823.1]; WME83_39130 [XXR55762.1]; WME83_09765 [XXR60219.1]; WME83_19320 [XXR62090.1]; WME83_12770 [XXR60809.1]; WME83_40810 [XXR56093.1]
GH43+CBM13 (2): WME83_24145 [XXR63027.1]; WME83_31620 [XXR54294.1]
GH43+CBM6 (4): WME83_12130 [XXR60687.1]; WME83_06110 [XXR59496.1]; WME83_12070 [XXR60675.1]; WME83_15915 [XXR61417.1]
GH43+CBM91 (4): WME83_30780 [XXR54127.1]; WME83_20935 [XXR62405.1]; WME83_13390 [XXR60929.1]; WME83_46855 [XXR57280.1]
GH43+CBM91+CBM6 (1): WME83_09275 [XXR60122.1]
GH44 (1): WME83_21170 [XXR62452.1]
GH52 (1): WME83_28585 [XXR53697.1]
GH53 (2): WME83_29110 [XXR53799.1]; WME83_06720 (fragment) [XXR59616.1]
GH57 (1): WME83_10480 [XXR60361.1]
GH62 (1): WME83_44865 [XXR56888.1]
GH62+CBM42 (1): WME83_44930 [XXR56900.1]
GH65 (1): WME83_46950 [XXR57297.1]
GH67 (1): WME83_05680 [XXR59410.1]
GH77 (2): WME83_03025 [XXR58895.1]; WME83_14195 [XXR61088.1]
GH81 (1): WME83_41190 [XXR56169.1]
GH94 (1): WME83_38180 [XXR55576.1]
GH97+CBM20 (1): WME83_11825 [XXR60628.1]
GH113 (1): WME83_08890 [XXR60045.1]
GH114 (2): WME83_24335 [XXR63065.1]; WME83_49985 [XXR57894.1]
GH115 (2): WME83_24420 [XXR63082.1]; WME83_20005 [XXR62223.1]
GH123 (1): WME83_12035 [XXR60668.1]
GH128 (1): WME83_09225 [XXR60112.1]
GH133 (2): WME83_41570 [XXR56243.1]; WME83_14730 [XXR61193.1]
GH146 (1): WME83_01450 [XXR58585.1]
GH152 (1): WME83_16015 [XXR61437.1]
GH171 (1): WME83_46370 [XXR57183.1]
GH172 (1): WME83_49960 [XXR57890.1]
GHnc (4): WME83_00550 [XXR58410.1]; WME83_42800 [XXR56484.1]; WME83_41405 [XXR56210.1]; WME83_04280 [XXR59136.1]
GT1 (3): WME83_48160 [XXR57534.1]; WME83_18510 (fragment) [XXR61930.1]; WME83_11520 [XXR60567.1]
GT2 (16): WME83_49215 [XXR57743.1]; WME83_03460 [XXR58975.1]; WME83_14750 [XXR61197.1]; WME83_29270 [XXR53829.1]; WME83_18340 [XXR61897.1]; WME83_39895 [XXR55915.1]; WME83_42610 [XXR56449.1]; WME83_21765 [XXR62568.1]; WME83_46225 [XXR57155.1]; WME83_44850 [XXR56885.1]; WME83_35155 [XXR54978.1]; WME83_09880 [XXR60242.1]; WME83_13010 [XXR60854.1]; WME83_06445 [XXR59562.1]; WME83_40755 [XXR56083.1]; WME83_42460 [XXR56419.1]
GT4 (31): WME83_01900 [XXR58675.1]; WME83_38820 [XXR55700.1]; WME83_39675 [XXR55871.1]; WME83_50575 [XXR58010.1]; WME83_33520 [XXR54669.1]; WME83_25515 [XXR63297.1]; WME83_07665 [XXR59804.1]; WME83_30545 (fragment) [XXR54081.1]; WME83_08915 [XXR60050.1]; WME83_28990 [XXR53775.1]; WME83_21640 [XXR62546.1]; WME83_38575 (fragment) [XXR55652.1]; WME83_07675 [XXR59806.1]; WME83_39690 [XXR55874.1]; WME83_39035 [XXR55743.1]; WME83_24990 (fragment) [XXR63192.1]; WME83_34720 [XXR54891.1]; WME83_25520 [XXR63298.1]; WME83_07640 [XXR59799.1]; WME83_50445 [XXR57984.1]; WME83_39785 [XXR55893.1]; WME83_25000 [XXR63194.1]; WME83_08920 [XXR60051.1]; WME83_07680 [XXR59807.1]; WME83_06570 [XXR59587.1]; WME83_42325 [XXR56392.1]; WME83_11090 [XXR60482.1]; WME83_01910 [XXR58677.1]; WME83_01905 [XXR58676.1]; WME83_28100 [XXR53601.1]; WME83_50355 [XXR57968.1]
GT4+GT4 (1): WME83_39595 [XXR55855.1]
GT5 (2): WME83_18960 (GlgA) [XXR62020.1]; WME83_07905 [XXR59851.1]
GT20 (2): WME83_03705 [XXR59024.1]; WME83_19780 [XXR62179.1]
GT21 (1): WME83_51625 [XXR58216.1]
GT28 (1): WME83_10675 (MurG) [XXR60400.1]
GT35 (1): WME83_26445 (fragment) [XXR53277.1]
GT51 (4): WME83_00200 [XXR63440.1]; WME83_15325 [XXR61304.1]; WME83_11890 [XXR60641.1]; WME83_26545 (PbpC) [XXR53297.1]
GT87 (1): WME83_42910 [XXR56502.1]
GT89 (2): WME83_00325 [XXR58365.1]; WME83_17920 [XXR61814.1]
GT119 (2): WME83_10670 (FtsW) [XXR60399.1]; WME83_14400 (RodA) [XXR61128.1]
GTnc (4): WME83_14745 [XXR61196.1]; WME83_07660 [XXR59803.1]; WME83_39680 [XXR55872.1]; WME83_50450 [XXR57985.1]
PL1 (13): WME83_28040 [XXR53589.1]; WME83_28595 [XXR53699.1]; WME83_20455 [XXR62312.1]; WME83_20540 [XXR62326.1]; WME83_35255 [XXR54998.1]; WME83_08360 [XXR59940.1]; WME83_20545 [XXR62327.1]; WME83_36390 (fragment) [XXR55224.1]; WME83_20550 [XXR62328.1]; WME83_35415 (fragment) [XXR55030.1]; WME83_08370 [XXR59942.1]; WME83_04070 [XXR59095.1]; WME83_20555 [XXR62329.1]
PL3 (2): WME83_05555 [XXR59387.1]; WME83_20525 [XXR62323.1]
PL9 (5): WME83_05970 [XXR59468.1]; WME83_40630 [XXR56059.1]; WME83_20450 [XXR62311.1]; WME83_15905 [XXR61415.1]; WME83_06725 [XXR59617.1]
PL10 (1): WME83_20445 [XXR62310.1]
PL11 (2): WME83_19745 [XXR62172.1]; WME83_18290 [XXR61887.1]
PL12 (1): WME83_42330 (fragment) [XXR56393.1]
PL42 (1): WME83_51850 [XXR58261.1]
PLnc (1): WME83_51015 [XXR58095.1]
CE1 (2): WME83_11540 [XXR60571.1]; WME83_28010 [XXR53583.1]
CE2 (1): WME83_34660 [XXR54880.1]
CE3 (3): WME83_12065 [XXR60674.1]; WME83_00960 [XXR58491.1]; WME83_32005 [XXR54370.1]
CE4 (1): WME83_47935 [XXR57489.1]
CE6 (2): WME83_19425 [XXR62111.1]; WME83_48630 [XXR57627.1]
CE8 (2): WME83_08365 [XXR59941.1]; WME83_41350 [XXR56199.1]
CE9 (1): WME83_15955 (NagA) [XXR61425.1]
CE12 (2): WME83_09785 [XXR60223.1]; WME83_31740 [XXR54318.1]
CE15 (3): WME83_40930 (fragment) [XXR56117.1]; WME83_34500 [XXR54848.1]; WME83_16445 [XXR61523.1]
CBM2 (9): WME83_06625 [XXR59598.1]; WME83_48810 [XXR57662.1]; WME83_50820 [XXR58056.1]; WME83_01130 [XXR58525.1]; WME83_24650 [XXR63125.1]; WME83_19790 [XXR62181.1]; WME83_09565 [XXR60179.1]; WME83_29065 [XXR53790.1]; WME83_32385 [XXR54445.1]
CBM2+CBM63 (1): WME83_16640 [XXR61561.1]
CBM2+CE15 (1): WME83_27435 [XXR53471.1]
CBM2+CE3 (1): WME83_43110 [XXR56542.1]
CBM2+GH10 (1): WME83_05105 [XXR59299.1]
CBM2+GH11 (1): WME83_39965 [XXR55929.1]
CBM2+GH62 (1): WME83_48005 [XXR57503.1]
CBM2+PL11 (1): WME83_09790 [XXR60224.1]
CBM3 (2): WME83_00385 [XXR58377.1]; WME83_31540 [XXR54278.1]
CBM3+GH44 (1): WME83_19750 [XXR62173.1]
CBM3+GHnc (1): WME83_20000 [XXR62222.1]
CBM4 (1): WME83_44645 [XXR56846.1]
CBM4+GH9 (1): WME83_12945 [XXR60843.1]
CBM5 (1): WME83_27310 [XXR53446.1]
CBM12+GH18 (2): WME83_15940 [XXR61422.1]; WME83_44660 (fragment) [XXR56849.1]
CBM13 (7): WME83_16240 [XXR61482.1]; WME83_26405 [XXR53269.1]; WME83_23960 [XXR62992.1]; WME83_06105 [XXR59495.1]; WME83_01885 [XXR58672.1]; WME83_10020 [XXR60270.1]; WME83_08255 [XXR59919.1]
CBM13+GH10 (1): WME83_44925 [XXR56899.1]
CBM21 (1): WME83_09255 [XXR60118.1]
CBM35 (1): WME83_18300 [XXR61889.1]
CBM42+GH43 (1): WME83_40805 [XXR56092.1]
CBM44 (1): WME83_13590 [XXR60969.1]
CBM48+GH13 (4): WME83_08935 (GlgX) [XXR60054.1]; WME83_27200 (GlgB) [XXR53424.1]; WME83_14200 (GlgX) [XXR61089.1]; WME83_41575 (TreZ) [XXR56244.1]
CBM50 (5): WME83_45145 [XXR56942.1]; WME83_37215 [XXR55386.1]; WME83_19900 [XXR62202.1]; WME83_02750 [XXR58843.1]; WME83_46635 [XXR57236.1]
CBM63 (1): WME83_43965 [XXR56712.1]
CBM66 (1): WME83_05965 [XXR59467.1]
CBM84+GH43 (1): WME83_23785 [XXR62957.1]
CBM84+PL3 (2): WME83_49900 [XXR57879.1]; WME83_30060 [XXR53985.1]
CBMnc (3): WME83_09850 [XXR60236.1]; WME83_48925 [XXR57685.1]; WME83_02215 [XXR58737.1]
CBMnc+CBMnc (2): WME83_05420 [XXR59360.1]; WME83_24325 [XXR63063.1]
CBMnc+CEnc (1): WME83_09855 [XXR60237.1]
CBMnc+GH10 (1): WME83_12080 [XXR60677.1]
CBMnc+GH62 (1): WME83_12085 [XXR60678.1]